MapMan bin: Vesicle trafficking > multi-pathway trafficking regulation > target membrane fusion > SNARE membrane fusion complexes > Qa-type SNARE components > SYP4-group component
Species: Beta vulgaris subsp. vulgaris
Database: MapMan bin assignment (MapMan store resource 534)
Identifier: 22.5.3.1.1.4
Parent bin: Vesicle trafficking > multi-pathway trafficking regulation > target membrane fusion > SNARE membrane fusion complexes > Qa-type SNARE components

Genes assigned to this bin (2):
- bv4_076580_uwtq
- bv7_165050_xztj
